Glycerol fermentation in Cylindrobasidium torrendii FP15055 ss-10

Class: Polyol metabolism. Proteins placed by automatic annotation (unreviewed entries).

Sub-pathway: glycerone phosphate from glycerol (oxidative route)
Step 2 of 2: glycerone kinase (EC 2.7.1.29); triokinase (EC 2.7.1.28). Genes: CYLTODRAFT_432736 (A0A0D7B3H1), CYLTODRAFT_366908 (A0A0D7BQS8)
  dihydroxyacetone + ATP = dihydroxyacetone phosphate + ADP + H(+) [RHEA:15773]
  D-glyceraldehyde + ATP = D-glyceraldehyde 3-phosphate + ADP + H(+) [RHEA:13941]
